Sec pathway in Kribbella flavida DSM 17836

Genome GCF_000024345.1 (Actinomycetota); 6 of 9 orthologous groups present.

- SecA, Preprotein translocase subunit SecA (COG0653): KFLA_RS08060 (WP_012919285.1, 964 aa), KFLA_RS21735 (WP_012921967.1, 819 aa)
- SecE, Preprotein translocase subunit SecE (COG0690): KFLA_RS30635 (WP_012923727.1, 80 aa)
- SecY, Preprotein translocase subunit SecY (COG0201): KFLA_RS30330 (WP_012923667.1, 433 aa)
- Srp, Signal recognition particle GTPase Srp/Ffh (COG0541): KFLA_RS23665 (WP_041290433.1, 525 aa)
- FtsY, Signal recognition particle GTPase FtsY (COG0552): KFLA_RS23745 (WP_012922363.1, 393 aa)
- YidC, Membrane protein insertase Oxa1/YidC/SpoIIIJ (COG0706): KFLA_RS17050 (WP_012921045.1, 225 aa), KFLA_RS35185 (WP_012924623.1, 412 aa)
Not found in this genome: SecB (COG1952), SecG (COG1314), Oxa1 (COG1422)
